A KEGG organism pathway
Organism: Eubacterium siraeum V10Sc8a (Prokaryotes > Bacteria > Clostridia > unclassified Oscillospiraceae)
Genes are placed on KEGG's reference pathway by orthology. The organism may not use every step.

## Reactions
- alpha-D-Ribose 1,2-cyclic phosphate 5-phosphate => D-Ribose 2,5-bisphosphate. alpha-D-Ribose 1,2-cyclic phosphate 5-phosphate + H2O <=> D-Ribose 2,5-bisphosphate (R10972, EC 3.1.4.57). Catalysed by phosphoribosyl 1,2-cyclic phosphate 1,2-diphosphodiesterase: ES1_20910.
- D-Ribose 2,5-bisphosphate => D-Ribose 5-phosphate. D-Ribose 2,5-bisphosphate + H2O <=> D-Ribose 5-phosphate + Orthophosphate (R10973, EC 3.1.4.57). Catalysed by phosphoribosyl 1,2-cyclic phosphate 1,2-diphosphodiesterase: ES1_20910.

This pathway is Phosphonate and phosphinate metabolism - Eubacterium siraeum V10Sc8a.
KEGG pathway esr00440
Class: Metabolism > Metabolism of other amino acids

Natural products containing carbon-phosphorous bonds, so-called C-P compounds, are derivatives of phosphonate and phosphinate with substitution of alkyl group for hydrogen of phosphorus-hydrogen bonds. C-P compounds have been found in many organisms, but only protists and bacteria, mostly Actinobacteria, have biosynthetic capacity. A common reaction in the biosynthetic pathway is C-P bond forming reaction from phosphoenolpyruvate (PEP) to phosphonopyruvate (PnPy) catalyzed by PEP phosphomutase. 2-Aminoethylphosphonate (AEP) is the most abundant C-P compound in the natural world. AEP derivatives include phosphonoprotein, phosphonoglycan, and phosphonolipid. Other known C-P compounds are bioactive substances used in medicine (antibiotics) and agriculture (herbicide) such as fosfomycin, FR-33289, rhizocticin, and bialaphos.
